Pathway: DNA replication - Iodobacter fluviatilis
KEGG pathway ifl03030
Organism: Iodobacter fluviatilis (Prokaryotes > Bacteria > Betaproteobacteria > Iodobacter)
Genes are placed on KEGG's reference pathway by orthology. The organism may not use every step.
Only part of this genome's gene assignments is listed here.
Class: Genetic Information Processing > Replication and repair

A complex network of interacting proteins and enzymes is required for DNA replication. Generally, DNA replication follows a multistep enzymatic pathway. At the DNA replication fork, a DNA helicase (DnaB or MCM complex) precedes the DNA synthetic machinery and unwinds the duplex parental DNA in cooperation with the SSB or RPA. On the leading strand, replication occurs continuously in a 5 to 3 direction, whereas on the lagging strand, DNA replication occurs discontinuously by synthesis and joining of short Okazaki fragments. In prokaryotes, the leading strand replication apparatus consists of a DNA polymerase (pol III core), a sliding clamp (beta), and a clamp loader (gamma delta complex). The DNA primase (DnaG) is needed to form RNA primers. Normally, during replication of the lagging-strand DNA template, an RNA primer is removed either by an RNase H or by the 5 to 3 exonuclease activity of DNA pol I, and the DNA ligase joins the Okazaki fragments. In eukaryotes, three DNA polymerases (alpha, delta, and epsilon) have been identified. DNA primase forms a permanent complex with DNA polymerase alpha. PCNA and RFC function as a clamp and a clamp loader. FEN 1 and RNase H1 remove the RNA from the Okazaki fragments and DNA ligase I joins the DNA.

## Genes
* C1H71_18450: DNA polymerase III subunit alpha [K02337; EC 2.7.7.7]
* holB (C1H71_05155): DNA polymerase III subunit delta' [K02341; EC 2.7.7.7]
* C1H71_04610: DNA polymerase III subunit epsilon [K02342; EC 2.7.7.7]
* C1H71_06085: ethanolamine utilization protein [K02342; EC 2.7.7.7]
* C1H71_11935: DNA polymerase III subunit epsilon [K02342; EC 2.7.7.7]
